One subsystem of Minicystis-rosea (paromita98/RECONSTRUCTION-OF-GENOME-SCALE-METABOLIC-MODEL), a genome-scale metabolic model of Minicystis rosea: 44 reactions and 8 genes.

1. Butanoate:CoA ligase (AMP-forming), EC 6.2.1.3
   ATP + CoA + Butyrate → H+ + AMP + PPi + Butyryl-CoA  (cytosol)
   Genes: NZ_CP016211_1_3178765_3177107 or NZ_CP016211_1_8035428_8036978
   KEGG R01176; MetaNetX MNXR106852

2. Palmitate:CoA ligase (AMP-forming), EC 6.2.1.3
   ATP + CoA + Palmitate → H+ + AMP + PPi + Palmitoyl-CoA  (cytosol)
   Genes: NZ_CP016211_1_3178765_3177107 or NZ_CP016211_1_8035428_8036978
   KEGG R01280; MetaNetX MNXR99153

3. acyl-CoA oxidase (hexadecanoyl-CoA), peroxisomal, EC 1.3.3.6
   O2 + Palmitoyl-CoA → H2O2 + (2E)-Hexadecenoyl-CoA  (cytosol)
   Genes: NZ_CP016211_1_8252097_8253245

4. 4-Coumarate:CoA ligase (AMP-forming), EC 6.2.1.12
   ATP + CoA + 4-Coumarate → H+ + AMP + PPi + 4-Coumaroyl-CoA  (cytosol)
   Genes: NZ_CP016211_1_5548395_5550164
   KEGG R01616; MetaNetX MNXR94998

5. Caffeate:CoA ligase (AMP-forming), EC 6.2.1.12
   ATP + CoA + Caffeate → H+ + AMP + PPi + Caffeoyl-CoA  (cytosol)
   Genes: NZ_CP016211_1_5548395_5550164
   KEGG R01943; MetaNetX MNXR96446

6. Ferulate:CoA ligase (AMP-forming), EC 6.2.1.12
   ATP + CoA + Ferulate → H+ + AMP + PPi + Feruloyl-CoA  (cytosol)
   Genes: NZ_CP016211_1_13304001_13305551 or NZ_CP016211_1_4373717_4372296 or NZ_CP016211_1_5282136_5280625 or NZ_CP016211_1_5548395_5550164 or NZ_CP016211_1_8035431_8036960
   KEGG R02194; MetaNetX MNXR99582

7. Sinapate:CoA ligase (AMP-forming), EC 6.2.1.12
   ATP + CoA + Sinapate → H+ + AMP + PPi + Sinapoyl-CoA  (cytosol)
   Genes: NZ_CP016211_1_5548395_5550164
   KEGG R02221; MetaNetX MNXR107386

8. trans-Cinnamate:CoA ligase (AMP-forming), EC 6.2.1.12
   ATP + CoA + (E)-Cinnamate → H+ + AMP + PPi + Cinnamoyl-CoA  (cytosol)
   Genes: NZ_CP016211_1_5548395_5550164
   KEGG R02255; MetaNetX MNXR107411

9. 4-coumarate:CoA ligase (AMP-forming), EC 6.2.1.12
   ATP + CoA + 5-Hydroxyferulate → AMP + PPi + 5-Hydroxyferuloyl-CoA  (cytosol)
   Genes: NZ_CP016211_1_5548395_5550164
   KEGG R06583; MetaNetX MNXR110369

10. FACOAL140(ISO), EC 6.2.1.3
   ATP + CoA + fa1 → AMP + PPi + fa1coa  (cytosol)
   Genes: NZ_CP016211_1_3178765_3177107 or NZ_CP016211_1_8035428_8036978

11. FACOAL150(anteiso), EC 6.2.1.3
   ATP + CoA + fa4 → AMP + PPi + fa4coa  (cytosol)
   Genes: NZ_CP016211_1_3178765_3177107 or NZ_CP016211_1_8035428_8036978

12. FACOAL150(ISO), EC 6.2.1.3
   ATP + CoA + fa3 → AMP + PPi + fa3coa  (cytosol)
   Genes: NZ_CP016211_1_3178765_3177107 or NZ_CP016211_1_8035428_8036978

13. FACOAL160(ISO), EC 6.2.1.3
   ATP + CoA + fa6 → AMP + PPi + fa6coa  (cytosol)
   Genes: NZ_CP016211_1_3178765_3177107 or NZ_CP016211_1_8035428_8036978

14. FACOAL170(anteiso), EC 6.2.1.3
   ATP + CoA + fa12 → AMP + PPi + fa12coa  (cytosol)
   Genes: NZ_CP016211_1_3178765_3177107 or NZ_CP016211_1_8035428_8036978

15. FACOAL170(ISO), EC 6.2.1.3
   ATP + CoA + fa11 → AMP + PPi + fa11coa  (cytosol)
   Genes: NZ_CP016211_1_3178765_3177107 or NZ_CP016211_1_8035428_8036978

16. acyl-coenzyme A ligase, EC 6.2.1.3
   ATP + CoA + Myristic acid → H+ + AMP + PPi + Myristoyl-CoA  (cytosol)
   Genes: NZ_CP016211_1_3178765_3177107 or NZ_CP016211_1_8035428_8036978

17. acyl-CoA oxidase, EC 1.3.3.6
   O2 + Myristoyl-CoA → H2O2 + (2E)-Tetradecenoyl-CoA  (cytosol)
   Genes: NZ_CP016211_1_8252097_8253245

18. fatty-acid-CoA ligase (decanoate transport via vectoral Co-A coupling), EC 6.2.1.3
   ATP [cytosol] + CoA [cytosol] + H+ [extracellular space] + Decanoate [extracellular space] → 2 H+ [cytosol] + AMP [cytosol] + PPi [cytosol] + Decanoyl-CoA [cytosol]
   Genes: NZ_CP016211_1_3178765_3177107 or NZ_CP016211_1_8035428_8036978

19. acyl-CoA oxidase (decanoyl-CoA), peroxisomal, EC 1.3.3.6
   O2 + Decanoyl-CoA → H2O2 + (2E)-Decenoyl-CoA  (cytosol)
   Genes: NZ_CP016211_1_8252097_8253245

20. fatty-acid-CoA ligase (dodecanoate transport via vectoral Co-A coupling), EC 6.2.1.3
   ATP [cytosol] + CoA [cytosol] + H+ [extracellular space] + ddca [extracellular space] → 2 H+ [cytosol] + AMP [cytosol] + PPi [cytosol] + Lauroyl-CoA [cytosol]
   Genes: NZ_CP016211_1_3178765_3177107 or NZ_CP016211_1_8035428_8036978

21. acyl-CoA oxidase (dodecanoyl-CoA), peroxisomal, EC 1.3.3.6
   O2 + Lauroyl-CoA → H2O2 + (2E)-Dodecenoyl-CoA  (cytosol)
   Genes: NZ_CP016211_1_8252097_8253245

22. fatty-acid-CoA ligase (tetradecanoate transport via vectoral Co-A coupling), EC 6.2.1.3
   ATP [cytosol] + CoA [cytosol] + H+ [extracellular space] + Myristic acid [extracellular space] → 2 H+ [cytosol] + AMP [cytosol] + PPi [cytosol] + Myristoyl-CoA [cytosol]
   Genes: NZ_CP016211_1_3178765_3177107 or NZ_CP016211_1_8035428_8036978

23. fatty-acid-CoA ligase (tetradecenoate transport via vectoral Co-A coupling), EC 6.2.1.3
   ATP [cytosol] + CoA [cytosol] + H+ [extracellular space] + tetradecenoate [extracellular space] → H+ [cytosol] + AMP [cytosol] + PPi [cytosol] + Tetradecenoyl-CoA [cytosol]
   Genes: NZ_CP016211_1_3178765_3177107 or NZ_CP016211_1_8035428_8036978

24. fatty-acid-CoA ligase (hexadecanoate transport via vectoral Co-A coupling), EC 6.2.1.3
   ATP [cytosol] + CoA [cytosol] + H+ [extracellular space] + Palmitate [extracellular space] → 2 H+ [cytosol] + AMP [cytosol] + PPi [cytosol] + Palmitoyl-CoA [cytosol]
   Genes: NZ_CP016211_1_3178765_3177107 or NZ_CP016211_1_8035428_8036978

25. fatty-acid-CoA ligase (hexadecenoate transport via vectoral Co-A coupling), EC 6.2.1.3
   ATP [cytosol] + CoA [cytosol] + H+ [extracellular space] + hexadecenoate [extracellular space] → H+ [cytosol] + AMP [cytosol] + PPi [cytosol] + Hexadecenoyl-CoA [cytosol]
   Genes: NZ_CP016211_1_3178765_3177107 or NZ_CP016211_1_8035428_8036978

26. fatty-acid-CoA ligase (octadecanoate transport via vectoral Co-A coupling), EC 6.2.1.3
   ATP [cytosol] + CoA [cytosol] + H+ [extracellular space] + ocdca [extracellular space] → 2 H+ [cytosol] + AMP [cytosol] + PPi [cytosol] + strcoa [cytosol]
   Genes: NZ_CP016211_1_3178765_3177107 or NZ_CP016211_1_8035428_8036978

27. acyl-CoA oxidase (octadecanoyl-CoA), peroxisomal, EC 1.3.3.6
   H+ + O2 + strcoa → H2O2 + (2E)-Octadecenoyl-CoA  (cytosol)
   Genes: NZ_CP016211_1_8252097_8253245

28. fatty-acid-CoA ligase (octadecenoate transport via vectoral Co-A coupling), EC 6.2.1.3
   ATP [cytosol] + CoA [cytosol] + H+ [extracellular space] + octadecenoate [extracellular space] → H+ [cytosol] + AMP [cytosol] + PPi [cytosol] + Octadecenoyl-CoA [cytosol]
   Genes: NZ_CP016211_1_3178765_3177107 or NZ_CP016211_1_8035428_8036978

29. fatty-acid-CoA ligase (hexanoate transport via vectoral Co-A coupling), EC 6.2.1.3
   ATP [cytosol] + CoA [cytosol] + H+ [extracellular space] + Hexanoate [extracellular space] → 2 H+ [cytosol] + AMP [cytosol] + PPi [cytosol] + Hexanoyl-CoA [cytosol]
   Genes: NZ_CP016211_1_3178765_3177107 or NZ_CP016211_1_8035428_8036978

30. fatty-acid-CoA ligase (octanoate transport via vectoral Co-A coupling), EC 6.2.1.3
   ATP [cytosol] + CoA [cytosol] + H+ [extracellular space] + octanoate [extracellular space] → 2 H+ [cytosol] + AMP [cytosol] + PPi [cytosol] + Octanoyl-CoA [cytosol]
   Genes: NZ_CP016211_1_3178765_3177107 or NZ_CP016211_1_8035428_8036978

31. octanoyl-CoA ligase, EC 6.2.1.3
   ATP + CoA + octanoate → H+ + AMP + PPi + Octanoyl-CoA  (cytosol)
   Genes: NZ_CP016211_1_3178765_3177107 or NZ_CP016211_1_8035428_8036978
   MetaNetX MNXR99205

32. fatty-acid--CoA ligase (octadecynoate), EC 6.2.1.3
   ATP + CoA + octadecynoate → AMP + PPi + Octadecynoyl-CoA  (cytosol)
   Genes: NZ_CP016211_1_3178765_3177107 or NZ_CP016211_1_8035428_8036978

33. acyl-coenzyme A ligase, EC 6.2.1.3
   ATP + CoA + ocdca → H+ + AMP + PPi + strcoa  (cytosol)
   Genes: NZ_CP016211_1_3178765_3177107 or NZ_CP016211_1_8035428_8036978
   MetaNetX MNXR99164

34. acyl-coenzyme A ligase, EC 6.2.1.3
   ATP + CoA + ddca → H+ + AMP + PPi + Lauroyl-CoA  (cytosol)
   Genes: NZ_CP016211_1_3178765_3177107 or NZ_CP016211_1_8035428_8036978
   MetaNetX MNXR120051

35. fatty-acid--CoA ligase (decanoate), peroxisomal, EC 6.2.1.3
   ATP + CoA + Decanoate → H+ + AMP + PPi + Decanoyl-CoA  (cytosol)
   Genes: NZ_CP016211_1_3178765_3177107 or NZ_CP016211_1_8035428_8036978
   MetaNetX MNXR118203

36. fatty-acid--CoA ligase (Iso-C16:1), EC 6.2.1.3
   ATP + CoA + Fatty acid (Iso-C16:1) ⇌ H+ + AMP + PPi + Iso-C16:1 CoA  (cytosol)
   Genes: NZ_CP016211_1_3178765_3177107 or NZ_CP016211_1_8035428_8036978

37. fatty-acid--CoA ligase (anteiso-C17:1), EC 6.2.1.3
   ATP + CoA + Fatty acid (Anteiso-C17:1) ⇌ H+ + AMP + PPi + Anteiso-C17:1 CoA  (cytosol)
   Genes: NZ_CP016211_1_3178765_3177107 or NZ_CP016211_1_8035428_8036978

38. fatty-acid--CoA ligase (Iso-C17:1), EC 6.2.1.3
   ATP + CoA + Fatty acid (Iso-C17:1) ⇌ H+ + AMP + PPi + Iso-C17:1 CoA  (cytosol)
   Genes: NZ_CP016211_1_3178765_3177107 or NZ_CP016211_1_8035428_8036978

39. fatty-acid--CoA ligase (Iso-C14:0), EC 6.2.1.3
   ATP + CoA + fa1 → AMP + PPi + Iso-C14:0 CoA  (cytosol)
   Genes: NZ_CP016211_1_3178765_3177107 or NZ_CP016211_1_8035428_8036978

40. fatty-acid--CoA ligase (anteiso-C15:0), EC 6.2.1.3
   ATP + CoA + fa4 → AMP + PPi + Anteiso-C15:0 CoA  (cytosol)
   Genes: NZ_CP016211_1_3178765_3177107 or NZ_CP016211_1_8035428_8036978

41. fatty-acid--CoA ligase (Iso-C15:0), EC 6.2.1.3
   ATP + CoA + fa3 → AMP + PPi + Iso-C15:0 CoA  (cytosol)
   Genes: NZ_CP016211_1_3178765_3177107 or NZ_CP016211_1_8035428_8036978

42. fatty-acid--CoA ligase (Iso-C16:0), EC 6.2.1.3
   ATP + CoA + fa6 → AMP + PPi + Iso-C16:0 CoA  (cytosol)
   Genes: NZ_CP016211_1_3178765_3177107 or NZ_CP016211_1_8035428_8036978

43. fatty-acid--CoA ligase (Iso-C17:0), EC 6.2.1.3
   ATP + CoA + fa11 → AMP + PPi + Iso-C17:0 CoA  (cytosol)
   Genes: NZ_CP016211_1_3178765_3177107 or NZ_CP016211_1_8035428_8036978

44. acyl coa transferase (c18:1(c9)), EC 6.2.1.3
   ATP + CoA + Oleate → H+ + AMP + PPi + cis-octadec-9-enoyl-coa  (cytosol)
   Genes: NZ_CP016211_1_3178765_3177107 or NZ_CP016211_1_8035428_8036978
   MetaNetX MNXR122919

Subsystem: 6-gingerol analog biosynthesis (engineered)